L-isoleucine biosynthesis in Sphingomonas jeddahensis

Class: Amino-acid biosynthesis. Proteins placed by automatic annotation (unreviewed entries).

Sub-pathway: L-isoleucine from 2-oxobutanoate
Step 1 of 4: acetolactate synthase (EC 2.2.1.6). Genes: ilvH (SPHI_00630, A0A1V2EY43), ilvI (SPHI_00640, A0A1V2EZ53)
  2 pyruvate + H(+) = (2S)-2-acetolactate + CO2 [RHEA:25249]
Step 2 of 4: ketol-acid reductoisomerase (NADP(+)) (EC 1.1.1.86); ketol-acid reductoisomerase [NAD(P)(+)] (EC 1.1.1.383). Genes: ilvC (SPHI_00620, A0A1V2EXN2)
  (2R)-2,3-dihydroxy-3-methylbutanoate + NADP(+) = (2S)-2-acetolactate + NADPH + H(+) [RHEA:22068]
  (2R,3R)-2,3-dihydroxy-3-methylpentanoate + NADP(+) = (S)-2-ethyl-2-hydroxy-3-oxobutanoate + NADPH + H(+) [RHEA:13493]
Step 3 of 4: dihydroxy-acid dehydratase (EC 4.2.1.9). Genes: ilvD (SPHI_19370, A0A1V2EUM1)
  (2R,3R)-2,3-dihydroxy-3-methylpentanoate = (S)-3-methyl-2-oxopentanoate + H2O [RHEA:27694]
  (2R)-2,3-dihydroxy-3-methylbutanoate = 3-methyl-2-oxobutanoate + H2O [RHEA:24809]
Step 4 of 4: branched-chain-amino-acid transaminase (EC 2.6.1.42). Genes: ilvE_2 (SPHI_04370, A0A1V2EWU0)
  L-isoleucine + 2-oxoglutarate = (S)-3-methyl-2-oxopentanoate + L-glutamate [RHEA:24801]
  L-leucine + 2-oxoglutarate = 4-methyl-2-oxopentanoate + L-glutamate [RHEA:18321]
  L-valine + 2-oxoglutarate = 3-methyl-2-oxobutanoate + L-glutamate [RHEA:24813]
